L-valine degradation in Setaria viridis

Class: Amino-acid degradation. Proteins placed by automatic annotation (unreviewed entries).

Member: 3-hydroxyisobutyrate dehydrogenase (EC 1.1.1.31). Genes: SEVIR_4G275500v2 (A0A4U6V4T4)
  3-hydroxy-2-methylpropanoate + NAD(+) = 2-methyl-3-oxopropanoate + NADH + H(+) [RHEA:17681]
